Organism: Spirodela polyrhiza
Source: MapMan bin assignment (MapMan store resource 545)

Genes assigned to this bin (1):
- spipo6g0024400

MapMan bin: RNA biosynthesis > RNA polymerase II-dependent transcription > transcription co-activation > MEDIATOR complex > middle module > component MED7
Identifier: 15.3.4.4.2.2
Parent bin: RNA biosynthesis > RNA polymerase II-dependent transcription > transcription co-activation > MEDIATOR complex > middle module
